Organism: Coffea canephora
Source: MapMan bin assignment (PLAZA 5.0)

Genes assigned to this bin (5):
Cc09_g00890 Cc05_g14450 Cc07_g08120 Cc00_g13810 Cc05_g14460

MapMan bin: Lipid metabolism > phytosterol biosynthesis > phytosterol esterification > acyl-CoA:cholesterol acyltransferase
Identifier: 5.5.4.2
Parent bin: Lipid metabolism > phytosterol biosynthesis > phytosterol esterification
